Organism: Marinospirillum celere. Proteins placed by automatic annotation (unreviewed entries).

Sub-pathway: AMP from IMP
Step 1 of 2: adenylosuccinate synthase (EC 6.3.4.4). Genes: purA (SAMN05660443_2479, A0A1I1J0M1)
  IMP + L-aspartate + GTP = N(6)-(1,2-dicarboxyethyl)-AMP + GDP + phosphate + 2 H(+) [RHEA:15753]
Step 2 of 2: adenylosuccinate lyase (EC 4.3.2.2). Genes: SAMN05660443_1319 (A0A1I1G082)
  (2S)-2-[5-amino-1-(5-phospho-beta-D-ribosyl)imidazole-4-carboxamido]succinate = 5-amino-1-(5-phospho-beta-D-ribosyl)imidazole-4-carboxamide + fumarate [RHEA:23920]
  N(6)-(1,2-dicarboxyethyl)-AMP = fumarate + AMP [RHEA:16853]

Pathway: AMP biosynthesis via de novo pathway (purine metabolism) in Marinospirillum celere.
